Protein biosynthesis > ribosome biogenesis > rRNA biosynthesis > post-transcriptional rRNA modification
Sorghum bicolor, MapMan bin assignment (PLAZA 5.0)

Identifier: 17.1.1.2
Parent bin: Protein biosynthesis > ribosome biogenesis > rRNA biosynthesis
Child terms with annotated genes: Protein biosynthesis > ribosome biogenesis > rRNA biosynthesis > post-transcriptional rRNA modification > methylation (13); Protein biosynthesis > ribosome biogenesis > rRNA biosynthesis > post-transcriptional rRNA modification > pseudouridylation (7)

Protein biosynthesis > ribosome biogenesis > rRNA biosynthesis > post-transcriptional rRNA modification > methylation (13):
LOC8055285 LOC110431124 LOC8078864 LOC8082289 LOC8065563 LOC8068269 LOC8085664 LOC8077490 LOC8076138 LOC8059696 LOC8079815 LOC8084663 LOC8072268

Protein biosynthesis > ribosome biogenesis > rRNA biosynthesis > post-transcriptional rRNA modification > pseudouridylation (7):
LOC8072480, LOC8080543, LOC8079384, LOC8067476, LOC8072420, LOC8071965, LOC8066838
